A KEGG organism pathway
Organism: Desulfurococcus mucosus (Prokaryotes > Archaea > Thermoproteota > Desulfurococcus)
The steps and any description are KEGG's general ones. This genome's genes are matched to them by orthology.
Only part of this genome's gene assignments is listed here.

[Reaction sequence 1]
1) Starch => D-Glucose 1-phosphate. Starch + Orthophosphate <=> Amylose + D-Glucose 1-phosphate (R02111, EC 2.4.1.1). Catalysed by glycogen phosphorylase: Desmu_0847; 4-alpha-glucanotransferase: Desmu_0757.
2) D-Glucose 1-phosphate <=> D-Glucose 6-phosphate (R08639, EC 5.4.2.2). Catalysed by phosphomannomutase / phosphoglucomutase: Desmu_0154.

[Further reactions]
ADP-glucose => Amylose. ADP-glucose + Amylose <=> ADP + Amylose (R02421, EC 2.4.1.21). Catalysed by starch synthase: Desmu_0758.
D-Glucose => D-Glucose 6-phosphate. ATP + D-Glucose <=> ADP + D-Glucose 6-phosphate (R00299, EC 2.7.1.2). Catalysed by glucokinase: Desmu_0595.
D-Glucose 6-phosphate <=> D-Fructose 6-phosphate (R00771, EC 5.3.1.9). Catalysed by glucose/mannose-6-phosphate isomerase: Desmu_0068.
Starch <=> Dextrin + Maltose (R02112, EC 3.2.1.1, 3.2.1.133). Catalysed by cyclomaltodextrinase / maltogenic alpha-amylase / neopullulanase: Desmu_0336, Desmu_0653; alpha-amylase: Desmu_0756.
Maltose => D-Glucose + Amylose. Amylose + n D-Glucose <=> n Maltose (R05196, EC 2.4.1.25). Catalysed by 4-alpha-glucanotransferase: Desmu_0757.
Maltose => alpha-Maltose 1-phosphate. ATP + Maltose <=> ADP + alpha-Maltose 1-phosphate (R09945, EC 2.7.1.175). Catalysed by maltokinase: Desmu_0755.
Cyclomaltodextrin => Maltodextrin. Cyclomaltodextrin + H2O <=> Maltodextrin (R03122, EC 3.2.1.54). Catalysed by cyclomaltodextrinase / maltogenic alpha-amylase / neopullulanase: Desmu_0336, Desmu_0653.
Maltodextrin => Maltose. Maltodextrin + H2O <=> Maltose (R11262, EC 3.2.1.1, 3.2.1.133). Catalysed by cyclomaltodextrinase / maltogenic alpha-amylase / neopullulanase: Desmu_0336, Desmu_0653; alpha-amylase: Desmu_0756.

The pathway described above: Starch and sucrose metabolism - Desulfurococcus mucosus
KEGG pathway dmu00500
Class: Metabolism > Carbohydrate metabolism
